Glyoxylate Metabolism in Alkalibacter saccharofermentans DSM 14828
Subsystem of EMBL GEMs Alkalibacter saccharofermentans DSM 14828, a genome-scale metabolic model of Alkalibacter saccharofermentans DSM 14828. It holds 3 reactions and 1 gene.
The model file names no subsystems; reactions are grouped by the subsystem or pathway that their identifiers have in BiGG, VMH, KEGG or MetaCyc, so a group may be only a fragment of its pathway.

1. Glyoxalate carboligase (GLXCL), EC 4.1.1.47
   2 Glyoxylate + H+ -> 2-Hydroxy-3-oxopropanoate + CO2  (cytosol)

2. Glycolate dehydrogenase (NAD) (GLYCLTDx), EC 1.1.1.79
   Glyoxylate + H+ + NADH -> Glycolate + NAD+  (cytosol)
   Genes: WP_073270207.1

3. Glycolate dehydrogenase (NADP) (GLYCLTDy), EC 1.1.1.79
   Glyoxylate + H+ + NADPH -> Glycolate + NADP+  (cytosol)
   Genes: WP_073270207.1